SNARE interactions in vesicular transport - Bombus bifarius (two-form bumblebee)
KEGG pathway bbif04130
Organism: Bombus bifarius (two-form bumblebee) (Eukaryotes > Animals > Insects > Hymenoptera)
Projected from a reference pathway through KEGG orthologs, so not all of it need apply to this organism.
Class: Genetic Information Processing > Folding, sorting and degradation

Interactions and regulation (reference wiring, genes placed by orthology):
- Key: -> activation, -| inhibition, => induced expression, =| repressed expression, --- binding, -+- dissociation, ..> indirect effect, -/- lost interaction, ... state change.
- nSyb/Syb -> 117206048 [STX1A]/117214029 [STX1A]
- 117209110 [VAMP4] -> 117206048 [STX1A]/117214029 [STX1A]
- 117209110 [VAMP4] -> the complex of Syx16 + 117210253 [STX6] + Vti1b/Vti1a
- Ykt6 -> the complex of Vti1b/Vti1a + Syx8 + Syx7
- Bet1 -> the complex of Sec22 + Membrin + Syx5
- Sec22 -> the complex of Sec20 + Use1 + Syx18

Genes:
- 117206048: syntaxin-like [K04560]
- 117214029: syntaxin-1A isoform X1 [K04560]
- Syx7 (117211656): syntaxin-7 [K08488]
- Syx16 (117208326): syntaxin-16 [K08489]
- Syx5 (117213592): syntaxin-5 [K08490]
- Syx17 (117204451): syntaxin-17 [K08491]
- Syx18 (117213940): syntaxin-18 [K08492]
- Vti1b (117204645): vesicle transport through interaction with t-SNAREs homolog 1B-like [K08493]
- Vti1a (117213491): vesicle transport through interaction with t-SNAREs homolog 1A-like [K08493]
- Gos28 (117215374): Golgi SNAP receptor complex member 1 isoform X1 [K08495]
- Membrin (117214304): Golgi SNAP receptor complex member 2 [K08496]
- Sec20 (117210965): vesicle transport protein SEC20 [K08497]
- 117210253: syntaxin-6 isoform X1 [K08498]
- Syx8 (117211362): syntaxin-8 [K08501]
- Bet1 (117206855): BET1 homolog [K08504]
- Use1 (117211806): vesicle transport protein USE1 isoform X1 [K08507]
- Snap29 (117205471): synaptosomal-associated protein 29 [K08509]
- 117209110: vesicle-associated membrane protein 4-like isoform X1 [K08513]
- Vamp7 (117206786): vesicle-associated membrane protein 7 [K08515]
- 117207392: uncharacterized protein LOC117207392 [K08515]
- Ykt6 (117214493): synaptobrevin homolog YKT6 [K08516]
- Sec22 (117206123): vesicle-trafficking protein SEC22b-B [K08517]
- nSyb (117204987): vesicle-associated membrane protein 2 isoform X1 [K13504]
- Syb (117205005): synaptobrevin-1-like [K13504]
